# Carbohydrate metabolism > ribose metabolism

Organism: Beta vulgaris subsp. vulgaris
Source: MapMan bin assignment (MapMan store resource 534)

Carbohydrate metabolism > ribose metabolism > ribokinase (1):
- bv4_095330_njkg

Identifier: 3.8
Parent bin: Carbohydrate metabolism
Child terms with annotated genes: Carbohydrate metabolism > ribose metabolism > ribokinase (1)
